Hexose metabolism in Blautia luti

Class: Carbohydrate metabolism. Proteins placed by automatic annotation (unreviewed entries).

Member: aldose 1-epimerase (EC 5.1.3.3). Genes: mro (RSSSTS7063_03152, A0A564W031)
  alpha-D-glucose = beta-D-glucose [RHEA:10264]
